# Cyanoamino acid metabolism - Mycolicibacterium neoaurum NRRL B-3805
KEGG pathway myn00460
Organism: Mycolicibacterium neoaurum NRRL B-3805 (Prokaryotes > Bacteria > Actinomycetota > Mycolicibacterium)
Projected from a reference pathway through KEGG orthologs, so not all of it need apply to this organism.
Class: Metabolism > Metabolism of other amino acids

Reactions:
- Formamide => Ammonia. Formamide + H2O <=> Formate + Ammonia (R00524, EC 3.5.1.49). Catalysed by formamidase: MyAD_23790.
- L-Asparagine => L-Aspartate. L-Asparagine + H2O <=> L-Aspartate + Ammonia (R00485, EC 3.5.1.1). Catalysed by L-asparaginase: MyAD_13370.
- 3-Cyano-L-alanine => gamma-Glutamyl-beta-cyanoalanine. 3-Cyano-L-alanine + L-Glutamate <=> gamma-Glutamyl-beta-cyanoalanine + H2O (R03970, EC 2.3.2.2). Catalysed by gamma-glutamyltranspeptidase / glutathione hydrolase: MyAD_06660.
- 3-Aminopropiononitrile => gamma-Glutamyl-beta-aminopropiononitrile. 3-Aminopropiononitrile + L-Glutamate <=> gamma-Glutamyl-beta-aminopropiononitrile + H2O (R03971, EC 2.3.2.2). Catalysed by gamma-glutamyltranspeptidase / glutathione hydrolase: MyAD_06660.
- Dhurrin => (S)-4-Hydroxymandelonitrile. Dhurrin + H2O <=> (S)-4-Hydroxymandelonitrile + beta-D-Glucose (R10035, EC 3.2.1.21). Catalysed by beta-glucosidase: MyAD_11050.
- Glycine <=> L-Serine. 5,10-Methylenetetrahydrofolate + Glycine + H2O <=> Tetrahydrofolate + L-Serine (R00945, EC 2.1.2.1). Catalysed by glycine hydroxymethyltransferase: MyAD_21065.
- Prunasin => Mandelonitrile. Prunasin + H2O <=> Mandelonitrile + D-Glucose (R02558, EC 3.2.1.21). Catalysed by beta-glucosidase: MyAD_11050.
- Amygdalin => Prunasin. Prunasin + D-Glucose <=> Amygdalin + H2O (R02985, EC 3.2.1.21). Catalysed by beta-glucosidase: MyAD_11050.
- Lotaustralin => (2R)-2-Hydroxy-2-methylbutanenitrile. Lotaustralin + H2O <=> (2R)-2-Hydroxy-2-methylbutanenitrile + beta-D-Glucose (R10039, EC 3.2.1.21). Catalysed by beta-glucosidase: MyAD_11050.
- Linamarin => Acetone cyanohydrin. Linamarin + H2O <=> Acetone cyanohydrin + beta-D-Glucose (R10040, EC 3.2.1.21). Catalysed by beta-glucosidase: MyAD_11050.

Compounds on the reference map, across all species:
Ammonia; Glycine; L-Aspartate; L-Serine; L-Phenylalanine; L-Tyrosine; L-Cysteine; L-Asparagine; L-Valine; Glutamate; L-Isoleucine; Formamide; Mandelonitrile; Prunasin; Hydrogen cyanide; Alanine; Linamarin; 3-Cyano-L-alanine; Acetone cyanohydrin; N-Hydroxy-L-tyrosine; (E)-2-Methylpropanal oxime; (S)-4-Hydroxymandelonitrile; (E)-4-Hydroxyphenylacetaldoxime; Dhurrin; 3-Aminopropiononitrile; gamma-Glutamyl-beta-cyanoalanine; alpha-Aminopropiononitrile; gamma-Amino-gamma-cyanobutanoate; gamma-Glutamyl-beta-aminopropiononitrile; Amygdalin; Lotaustralin; N,N-Dihydroxy-L-tyrosine; Phenylacetonitrile; (Z)-Phenylacetaldehyde oxime; (2R)-2-Hydroxy-2-methylbutanenitrile; (E)-2-Methylbutanal oxime; N-Hydroxy-L-phenylalanine; (E)-Phenylacetaldoxime; N,N-Dihydroxy-L-phenylalanine; N-Hydroxy-L-isoleucine; N,N-Dihydroxy-L-isoleucine; (Z)-2-Methylbutanal oxime; N-Hydroxy-L-valine; N,N-Dihydroxy-L-valine; (Z)-2-Methylpropanal oxime

Related pathways:
- Alanine, aspartate and glutamate metabolism; Glycine, serine and threonine metabolism; Cysteine and methionine metabolism; Valine, leucine and isoleucine biosynthesis; Tyrosine metabolism; Phenylalanine metabolism; beta-Alanine metabolism; Selenocompound metabolism; D-Amino acid metabolism; Glutathione metabolism; Nitrogen metabolism
